Organism: Lupinus albus
Source: MapMan bin assignment (PLAZA 5.0)

Component (2):
Lalb_Chr23g0269471, Lalb_Chr11g0064371

Component (2):
Lalb_Chr09g0331911, Lalb_Chr05g0223721

Component (1):
Lalb_Chr05g0214021

MapMan bin: Coenzyme metabolism > iron-sulfur cluster assembly machinery > plastidial SUF system > assembly phase > SUF-BCD scaffold complex
Identifier: 7.11.1.1.1
Parent bin: Coenzyme metabolism > iron-sulfur cluster assembly machinery > plastidial SUF system > assembly phase
Child terms with annotated genes: Coenzyme metabolism > iron-sulfur cluster assembly machinery > plastidial SUF system > assembly phase > SUF-BCD scaffold complex > component SUF-B (2); Coenzyme metabolism > iron-sulfur cluster assembly machinery > plastidial SUF system > assembly phase > SUF-BCD scaffold complex > component SUF-C (2); Coenzyme metabolism > iron-sulfur cluster assembly machinery > plastidial SUF system > assembly phase > SUF-BCD scaffold complex > component SUF-D (1)
